Hydrolases: acting on carbon-sulfur bonds (EC 3.13) in the metabolic network rhea_YEAST of Saccharomyces cerevisiae (strain ATCC 204508 / S288c) (Baker's yeast)

- adenosylhomocysteinase: S-adenosyl-L-homocysteine + H2O <=> adenosine + L-homocysteine [generic compartment 1]. Genes: SAH1. EC 3.13.2.1
